MapMan bin: Chromatin organisation > post-translational histone modification > PRC1 bifunctional histone ubiquitination and methylation reader complex > associated factors > regulatory protein (VAL)
Species: Solanum lycopersicum
Database: MapMan bin assignment (MapMan store resource 539)
Identifier: 12.3.4.2.3
Parent bin: Chromatin organisation > post-translational histone modification > PRC1 bifunctional histone ubiquitination and methylation reader complex > associated factors

Genes assigned to this bin (3):
- LOC101256546 (B3 domain-containing protein Os07g0563300)
- LOC101245071 (B3 domain-containing transcription repressor VAL1-like)
- Solyc10g075030
